A KEGG organism pathway
Organism: Pseudomonas yamanorum (Prokaryotes > Bacteria > other Gammaproteobacteria > Pseudomonas)
The steps and any description are KEGG's general ones. This genome's genes are matched to them by orthology.

## Reaction sequence 1
1) Uracil <=> 5,6-Dihydrouracil. 5,6-Dihydrouracil + NAD+ <=> Uracil + NADH + H+ (R00977, EC 1.3.1.1). Catalysed by dihydropyrimidine dehydrogenase (NAD+) subunit PreT: AK972_1846; dihydropyrimidine dehydrogenase (NAD+) subunit PreA: AK972_1845.
2) 5,6-Dihydrouracil <=> 3-Ureidopropionate. 5,6-Dihydrouracil + H2O <=> 3-Ureidopropionate (R02269, EC 3.5.2.2). Catalysed by dihydropyrimidinase: AK972_1847.
3) 3-Ureidopropionate <=> beta-Alanine. 3-Ureidopropionate + H2O <=> beta-Alanine + CO2 + Ammonia (R00905, EC 3.5.1.6). Catalysed by beta-ureidopropionase / N-carbamoyl-L-amino-acid hydrolase: AK972_1849, AK972_2075, AK972_2386, AK972_4498.
4) New starting compound: Thymine => (R)-5,6-Dihydrothymine. (R)-5,6-Dihydrothymine + NAD+ <=> Thymine + NADH + H+ (R11026, EC 1.3.1.1). Catalysed by dihydropyrimidine dehydrogenase (NAD+) subunit PreT: AK972_1846; dihydropyrimidine dehydrogenase (NAD+) subunit PreA: AK972_1845.
5) (R)-5,6-Dihydrothymine => (R)-3-Ureidoisobutyrate. (R)-5,6-Dihydrothymine + H2O <=> (R)-3-Ureidoisobutyrate (R03055, EC 3.5.2.2). Catalysed by dihydropyrimidinase: AK972_1847.
6) (R)-3-Ureidoisobutyrate => (R)-3-Amino-2-methylpropanoate. (R)-3-Ureidoisobutyrate + H2O <=> (R)-3-Amino-2-methylpropanoate + CO2 + Ammonia (R04666, EC 3.5.1.6). Catalysed by beta-ureidopropionase / N-carbamoyl-L-amino-acid hydrolase: AK972_1849, AK972_2075, AK972_2386, AK972_4498.

## Further reactions
- Propanoyl-CoA <=> Propenoyl-CoA. Electron-transferring flavoprotein + Propanoyl-CoA <=> Reduced electron-transferring flavoprotein + Propenoyl-CoA (R04432, EC 1.3.8.1). Catalysed by butyryl-CoA dehydrogenase: AK972_2818.
- Propenoyl-CoA <=> 3-Hydroxypropionyl-CoA. 3-Hydroxypropionyl-CoA <=> Propenoyl-CoA + H2O (R03045, EC 4.2.1.17). Catalysed by enoyl-CoA hydratase: AK972_2819, AK972_3992; 3-hydroxyacyl-CoA dehydrogenase / enoyl-CoA hydratase / 3-hydroxybutyryl-CoA epimerase: AK972_1417; 3-hydroxyacyl-CoA dehydrogenase / enoyl-CoA hydratase / 3-hydroxybutyryl-CoA epimerase / enoyl-CoA isomerase: AK972_4244.
- 3-Oxopropanoate => Acetyl-CoA. 3-Oxopropanoate + CoA + NAD+ <=> Acetyl-CoA + CO2 + NADH + H+ (R00705, EC 1.2.1.18, 1.2.1.27). Catalysed by malonate-semialdehyde dehydrogenase (acetylating) / methylmalonate-semialdehyde dehydrogenase: AK972_2362, AK972_5223, AK972_5231.
- 3-Oxopropanoate => Acetyl-CoA. 3-Oxopropanoate + CoA + NADP+ <=> Acetyl-CoA + CO2 + NADPH + H+ (R00706, EC 1.2.1.18). Catalysed by malonate-semialdehyde dehydrogenase (acetylating) / methylmalonate-semialdehyde dehydrogenase: AK972_2362, AK972_5223, AK972_5231.
- 3-Oxopropanoate <=> beta-Alanine. L-Alanine + 3-Oxopropanoate <=> Pyruvate + beta-Alanine (R00907, EC 2.6.1.18). Catalysed by beta-alanine--pyruvate transaminase: AK972_5232.
- beta-Alanine <=> 3-Oxopropanoate. beta-Alanine + 2-Oxoglutarate <=> 3-Oxopropanoate + L-Glutamate (R00908, EC 2.6.1.19). Catalysed by 4-aminobutyrate aminotransferase / (S)-3-amino-2-methylpropionate transaminase / 5-aminovalerate transaminase: AK972_0932.
- beta-Alanine => Pantothenate. ATP + (R)-Pantoate + beta-Alanine <=> AMP + Diphosphate + Pantothenate (R02473, EC 6.3.2.1). Catalysed by pantoate--beta-alanine ligase: AK972_5136.
- L-Aspartate => beta-Alanine. L-Aspartate <=> beta-Alanine + CO2 (R00489, EC 4.1.1.15). Catalysed by glutamate decarboxylase: AK972_2717.
- 3-Aminopropanal => beta-Alanine. 3-Aminopropanal + NAD+ + H2O <=> beta-Alanine + NADH + H+ (R00904, EC 1.2.1.3). Catalysed by aldehyde dehydrogenase (NAD+): AK972_1743, AK972_1748.
- Spermidine => 1,3-Diaminopropane + 4-Aminobutyraldehyde. Spermidine + Oxygen + H2O <=> 1,3-Diaminopropane + 4-Aminobutyraldehyde + Hydrogen peroxide (R01914, EC 1.5.99.6). Catalysed by spermidine dehydrogenase: AK972_4779.
- 4-Aminobutyraldehyde => 4-Aminobutanoate. 4-Aminobutyraldehyde + NAD+ + H2O <=> 4-Aminobutanoate + NADH + H+ (R02549, EC 1.2.1.19, 1.2.1.3). Catalysed by aldehyde dehydrogenase (NAD+): AK972_1743, AK972_1748; aminobutyraldehyde dehydrogenase: AK972_4772, AK972_4778.

## Compounds on the reference map, across all species
Acetyl-CoA; L-Aspartate; Malonyl-CoA; beta-Alanine; Propanoyl-CoA; Uracil; L-Histidine; 3-Oxopropanoate; Spermidine; 4-Aminobutanoate; Malonate; Carnosine; 5,6-Dihydrouracil; 4-Aminobutyraldehyde; Spermine; Propynoate; Pantothenate; Propenoyl-CoA; 1,3-Diaminopropane; 3-Hydroxypropanoate; N-Acetyl-beta-alanine; beta-Alanyl-N(pi)-methyl-L-histidine; beta-Alanyl-CoA; 3-Ureidopropionate; D-4'-Phosphopantothenate; Quinolinate; beta-Alanyl-L-arginine; beta-Alanyl-L-lysine; 3-Aminopropanal; 3-Hydroxypropionyl-CoA; beta-Nitropropanoate; 3-Aminopropiononitrile

This pathway is beta-Alanine metabolism - Pseudomonas yamanorum.
KEGG pathway pym00410
Class: Metabolism > Metabolism of other amino acids

## Modules complete in this genome
- Pyrimidine degradation, uracil => beta-alanine, thymine => 3-aminoisobutanoate (M00046)

## Related pathways
- Fatty acid biosynthesis; Pyrimidine metabolism; Alanine, aspartate and glutamate metabolism; Arginine and proline metabolism; Cyanoamino acid metabolism; Propanoate metabolism; Pantothenate and CoA biosynthesis
